S-adenosyl-L-methionine biosynthesis in Allosphingosinicella flava

Class: Amino-acid biosynthesis. Proteins placed by automatic annotation (unreviewed entries).

Sub-pathway: S-adenosyl-L-methionine from L-methionine
Step 1 of 1: methionine adenosyltransferase (EC 2.5.1.6). Genes: metK (IC614_10610, A0A7T2GJ06)
  L-methionine + ATP + H2O = S-adenosyl-L-methionine + phosphate + diphosphate [RHEA:21080]
